Organism: Talaromyces rugulosus. Proteins placed by automatic annotation (unreviewed entries).

Other members. Genes: TRUGW13939_07954 (A0A7H8R481), TRUGW13939_10199 (A0A7H8RB59)

Pathway: selenocysteinyl-tRNA(Sec) biosynthesis (aminoacyl-trna biosynthesis) in Talaromyces rugulosus.
